Herbinix luporum SD1D
=====================

Carbohydrate-active enzymes of this genome, by CAZy family (locus or protein name [GenBank protein]).
Taxonomy ID: 1679721
Lineage: cellular organisms; Bacteria; Bacillati; Bacillota; Clostridia; Lachnospirales; Lachnospiraceae; Herbinix
Glycoside Hydrolases (GH) in 51 proteins; GlycosylTransferases (GT) in 27 proteins; Carbohydrate Esterases (CE) in 13 proteins; Carbohydrate-Binding Modules (CBM) in 37 proteins

GH2
  SD1D_0447 [CUH91999.1]
GH3
  SD1D_0264 [CUH91817.1]
  SD1D_2086 (fragment) [CUH93622.1]
  SD1D_1829 [CUH93371.1]
  SD1D_2284 [CUH93796.1]
GH4
  SD1D_0702 (MelA) [CUH92250.1]
GH5
  SD1D_1744 (Celc307) [CUH93289.1]
GH5+CBM2
  SD1D_0239 (EglA) [CUH91792.1]
  SD1D_0139 (CelB) [CUH91693.1]
GH8
  SD1D_1946 [CUH93484.1]
GH9+CBM3
  SD1D_0068 [CUH91631.1]
GH9+CBM3+CBM2
  SD1D_1785 [CUH93330.1]
GH9+CBM3+CBM3
  SD1D_1235 (CelZ) [CUH92781.1]
  SD1D_1887 [CUH93427.1]
GH10
  SD1D_1193 [CUH92739.1]
GH10+CBM22
  SD1D_0689 [CUH92237.1]
GH10+CBM22+CBM3
  SD1D_0667 [CUH92215.1]
GH11+CBM36
  SD1D_0684 (XynA) [CUH92232.1]
GH11+CBM6+CBM6+CBM6+GH10+CBM6+CE4
  SD1D_0599 [CUH92150.1]
GH11+CBM6+CE4
  SD1D_1784 [CUH93329.1]
GH13
  SD1D_0674 [CUH92222.1]
  SD1D_0676 (MalL) [CUH92224.1]
GH18
  SD1D_0164 [CUH91718.1]
  SD1D_1529 [CUH93075.1]
GH23
  SD1D_0624 [CUH92175.1]
GH25
  SD1D_0968 [CUH92515.1]
GH43
  SD1D_0970 (XsA) [CUH92517.1]
  SD1D_0831 (Xyla2) [CUH92379.1]
GH43+CBM32
  SD1D_1826 [CUH93368.1]
GH43+CBM91
  SD1D_1167 (XynB) [CUH92713.1]
GH48
  SD1D_1782 (CelccF) [CUH93327.1]
GH48+CBM3
  SD1D_1236 (CelY) [CUH92782.1]
GH51
  SD1D_2082 (AbfA) [CUH93618.1]
GH67
  SD1D_0265 (AguA) [CUH91818.1]
GH77
  SD1D_0669 (MalQ) [CUH92217.1]
GH94
  SD1D_2107 [CUH93642.1]
  SD1D_1945 [CUH93483.1]
  SD1D_0600 [CUH92151.1]
GH120
  SD1D_1360 [CUH92906.1]
GH161
  SD1D_0601 [CUH92152.1]
GH190
  SD1D_1962 [CUH93500.1]
  SD1D_1961 [CUH93499.1]
GT2
  SD1D_0721 [CUH92269.1]
  SD1D_2049 [CUH93585.1]
  SD1D_0375 [CUH91928.1]
  SD1D_0173 [CUH91727.1]
  SD1D_1205 [CUH92751.1]
  SD1D_0618 (RfbN) [CUH92169.1]
  SD1D_1658 [CUH93203.1]
  SD1D_0619 [CUH92170.1]
  SD1D_1661 [CUH93206.1]
  SD1D_1943 [CUH93481.1]
  SD1D_1203 [CUH92749.1]
GT4
  SD1D_1301 [CUH92847.1]
  SD1D_0720 [CUH92268.1]
  SD1D_1209 [CUH92755.1]
  SD1D_1206 [CUH92752.1]
  SD1D_1293 [CUH92839.1]
  SD1D_1297 [CUH92843.1]
GT8
  SD1D_1201 [CUH92747.1]
GT28
  SD1D_0057 (MurG) [CUH91620.1]
GT35
  SD1D_0670 (GlyP) [CUH92218.1]
GT51
  SD1D_2309 [CUH93821.1]
  SD1D_1993 [CUH93529.1]
GT119
  SD1D_0819 [CUH92367.1]
  SD1D_1150 [CUH92696.1]
  SD1D_1637 [CUH93182.1]
GT122
  SD1D_1298 [CUH92844.1]
GTnc
  SD1D_1299 [CUH92845.1]
CE4
  SD1D_0879 [CUH92427.1]
  SD1D_0520 [CUH92072.1]
  SD1D_1963 [CUH93501.1]
  SD1D_0608 [CUH92159.1]
  SD1D_0484 (Xyn11A) [CUH92036.1]
CE6
  SD1D_1777 (fragment) [CUH93322.1]
CE9
  SD1D_1332 [CUH92878.1]
CE20
  SD1D_0503 [CUH92055.1]
CEnc+CBM6
  SD1D_0140 (XynZ) [CUH91694.1]
CEnc+CBM6+GH62+CBM6
  SD1D_1394 [CUH92940.1]
CBM2
  SD1D_1780 [CUH93325.1]
CBM2+GH5
  SD1D_0238 (Celb2) [CUH91791.1]
CBM3
  SD1D_1783 [CUH93328.1]
CBM4+GH9
  SD1D_1781 (CelK) [CUH93326.1]
CBM5+CBM5
  SD1D_1786 [CUH93331.1]
CBM9+CBM9+CEnc+CBM9+GH10
  SD1D_1392 [CUH92938.1]
CBM13
  SD1D_2277 [CUH93789.1]
CBM32
  SD1D_1358 [CUH92904.1]
CBM50
  SD1D_1867 [CUH93409.1]
  SD1D_0105 [CUH91667.1]
  SD1D_1527 [CUH93073.1]
  SD1D_2341 [CUH93853.1]
CBM50+CBM50
  SD1D_2298 [CUH93810.1]
  SD1D_1676 [CUH93221.1]
CBM50+CBM50+GH18
  SD1D_0272 [CUH91825.1]
  SD1D_0688 [CUH92236.1]
  SD1D_2397 [CUH93909.1]
CBM65+GH5+CBM65+CBM3
  SD1D_0137 [CUH91691.1]